MapMan bin: Photosynthesis > CAM/C4 photosynthesis
Species: Spirodela polyrhiza
Database: MapMan bin assignment (MapMan store resource 545)
Identifier: 1.4
Parent bin: Photosynthesis
Child terms with annotated genes: Photosynthesis > CAM/C4 photosynthesis > phosphoenolpyruvate (PEP) carboxylase activity (4); Photosynthesis > CAM/C4 photosynthesis > NAD-dependent malate dehydrogenase (2)

Photosynthesis > CAM/C4 photosynthesis > phosphoenolpyruvate (PEP) carboxylase activity (4):
- spipo14g0030900
- spipo18g0020200
- spipo19g0008900
- spipo1g0003700

Photosynthesis > CAM/C4 photosynthesis > NAD-dependent malate dehydrogenase (2):
- spipo11g0064500
- spipo16g0053000
